Organism: Streptococcus henryi. Proteins placed by automatic annotation (unreviewed entries).

Sub-pathway: D-ribose 5-phosphate from D-ribulose 5-phosphate (non-oxidative stage)
Step 1 of 1: ribose-5-phosphate isomerase (EC 5.3.1.6). Genes: rpiA (SAMN02910293_02049, A0A1G6D9D4)
  aldehydo-D-ribose 5-phosphate = D-ribulose 5-phosphate [RHEA:14657]

Pathway: pentose phosphate pathway (carbohydrate degradation) in Streptococcus henryi.
